KBase model GCF_001314225.1: Fructose and mannose metabolism
Organism: Microbacterium sp. No. 7
8 reactions and 10 genes.
The model file names no subsystems; reactions are grouped by the subsystem or pathway that their identifiers have in BiGG, VMH, KEGG or MetaCyc, so a group may be only a fragment of its pathway.

1. ATP:D-fructose-1-phosphate 6-phosphotransferase, EC 2.7.1.56
   ATP + D-fructose-1-phosphate <=> ADP + H+ + D-fructose-1,6-bisphosphate  (cytosol)
   Genes: AOA12_RS09195 and AOA12_RS14645

2. D-Fructose 1-phosphate D-glyceraldehyde-3-phosphate-lyase, EC 4.1.2.13
   D-fructose-1-phosphate <=> Glycerone-phosphate + D-Glyceraldehyde  (cytosol)
   Genes: AOA12_RS07975

3. L-Rhamnulose-1-phosphate lactaldehyde-lyase, EC 4.1.2.19
   L-Rhamnulose 1-phosphate <=> Glycerone-phosphate + L-Lactaldehyde  (cytosol)
   Genes: AOA12_RS04890

4. GDP-L-fucose:NADP+ 4-oxidoreductase (3,5-epimerizing), EC 1.1.1.271
   NADP + GDP-L-fucose <=> NADPH + H+ + GDP-4-dehydro-D-rhamnose  (cytosol)
   Genes: AOA12_RS03615

5. D-Glucitol:NAD+ 2-oxidoreductase, EC 1.1.1.124, 1.1.1.138, 1.1.1.14
   NAD + Sorbitol <=> NADH + H+ + D-Fructose  (cytosol)
   Genes: AOA12_RS15020 and AOA12_RS13290

6. D-Mannose 6-phosphate 1,6-phosphomutase, EC 5.4.2.8
   D-mannose-6-phosphate <=> D-Mannose1-phosphate  (cytosol)
   Genes: AOA12_RS05275

7. GDP:D-mannose-1-phosphate guanylyltransferase, EC 2.7.7.22
   GDP + D-Mannose1-phosphate <=> Phosphate + GDP-mannose  (cytosol)
   Genes: AOA12_RS05160

8. GDP-mannose 4,6-hydro-lyase (GDP-4-dehydro-6-deoxy-D-mannose-forming), EC 4.2.1.47
   GDP-mannose => H2O + GDP-4-dehydro-D-rhamnose  (cytosol)
   Genes: AOA12_RS03620

Genes: AOA12_RS03620, AOA12_RS09195, AOA12_RS14645, AOA12_RS07975, AOA12_RS05160, AOA12_RS03615, AOA12_RS15020, AOA12_RS13290, AOA12_RS04890, AOA12_RS05275